RNA processing > organelle machinery > plastidial mRNA stabilisation > ribonucleoprotein (CP33a)
Zostera marina, MapMan bin assignment (PLAZA 5.0)

Identifier: 16.11.2.3
Parent bin: RNA processing > organelle machinery > plastidial mRNA stabilisation

Genes assigned to this bin (1):
- Zosma05g31850
